UMP biosynthesis via de novo pathway in Gracilibacillus oryzae

Class: Pyrimidine metabolism. Proteins placed by automatic annotation (unreviewed entries).

Sub-pathway: (S)-dihydroorotate from bicarbonate
Step 1 of 3: carbamoyl-phosphate synthase (glutamine-hydrolyzing) (EC 6.3.5.5); glutaminase (EC 3.5.1.2). Genes: carA (F9U64_03405, A0A7C8L932)
  hydrogencarbonate + L-glutamine + 2 ATP + H2O = carbamoyl phosphate + L-glutamate + 2 ADP + phosphate + 2 H(+) [RHEA:18633]
  L-glutamine + H2O = L-glutamate + NH4(+) [RHEA:15889]
Step 2 of 3: aspartate carbamoyltransferase (EC 2.1.3.2). Genes: pyrB (F9U64_03395, A0A7C8L088)
  carbamoyl phosphate + L-aspartate = N-carbamoyl-L-aspartate + phosphate + H(+) [RHEA:20013]
Step 3 of 3: dihydroorotase (EC 3.5.2.3). Genes: pyrC (F9U64_03400, A0A7C8L5I8)
  (S)-dihydroorotate + H2O = N-carbamoyl-L-aspartate + H(+) [RHEA:24296]

Sub-pathway: orotate from (S)-dihydroorotate (NAD(+) route)
Step 1 of 1: dihydroorotate dehydrogenase (NAD(+)) (EC 1.3.1.14). Genes: pyrD (F9U64_03420, A0A7C8GW40)
  (S)-dihydroorotate + NAD(+) = orotate + NADH + H(+) [RHEA:13513]
  (S)-dihydroorotate + A = orotate + AH2 [RHEA:18073]

Sub-pathway: UMP from orotate
Step 1 of 2: orotate phosphoribosyltransferase (EC 2.4.2.10). Genes: pyrE (F9U64_03430, A0A7C8GUT2)
  orotidine 5'-phosphate + diphosphate = orotate + 5-phospho-alpha-D-ribose 1-diphosphate [RHEA:10380]
Step 2 of 2: orotidine-5'-phosphate decarboxylase (EC 4.1.1.23). Genes: pyrF (F9U64_03425, A0A7C8GV55)
  orotidine 5'-phosphate + H(+) = UMP + CO2 [RHEA:11596]

Not placed at a step:
Other members. Genes: pyrK (F9U64_03415, A0A7C8GUS9)
